Organism: Anopheles gambiae. Proteins placed by automatic annotation (unreviewed entries).

Member: alkylglycerone-phosphate synthase (EC 2.5.1.26). Genes: AGAP004358 (Q7QA93)
  a long chain fatty alcohol + a 1-acylglycerone 3-phosphate = a 1-O-alkylglycerone 3-phosphate + a long-chain fatty acid + H(+) [RHEA:36171]

Pathway: ether lipid biosynthesis (glycerolipid metabolism) in Anopheles gambiae.
